FAD biosynthesis in Shewanella amazonensis SB2B

Class: Cofactor biosynthesis. Proteins placed by automatic annotation (unreviewed entries).

Sub-pathway: FAD from FMN
Step 1 of 1: FAD synthase (EC 2.7.7.2); riboflavin kinase (EC 2.7.1.26). Genes: Sama_0923 (A1S424)
  FMN + ATP + H(+) = FAD + diphosphate [RHEA:17237]
  riboflavin + ATP = FMN + ADP + H(+) [RHEA:14357]
